EMBL GEMs Kurthia huakuii LAM0618: Amino acids and related molecules
Organism: Kurthia huakuii LAM0618
19 reactions and 16 genes.
The model file names no subsystems; reactions are grouped by the subsystem or pathway that their identifiers have in BiGG, VMH, KEGG or MetaCyc, so a group may be only a fragment of its pathway.

- Acetyl-CoA + H2O + 2,3,4,5-Tetrahydrodipicolinate → CoA + N Acetyl L 2 amino 6 oxopimelate in the cytosol. Tetrahydrodipicolinate acetyltransferase (EC 2.3.1.-, 2.3.1.89), encoded by WP_029498086.1.
- L-Glutamate + N Acetyl L 2 amino 6 oxopimelate → 2-Oxoglutarate + N6 Acetyl LL 2 6 diaminopimelate in the cytosol. Acetyl L L diaminopimelate aminotransferase, encoded by WP_029497859.1.
- H2O + N6 Acetyl LL 2 6 diaminopimelate ⇌ LL-2,6-Diaminoheptanedioate + Acetate in the cytosol. N6 acetyl LL 2 6 diaminoheptanedioate amidohydrolase, encoded by WP_029498087.1.
- 2-Oxoglutarate + L Ornithine → L-Glutamate + L-Glutamate 5-semialdehyde in the cytosol. Ornithine transaminase (EC 2.6.1.13), encoded by WP_029500399.1.
- L-Glutamate + 3-(Imidazol-4-yl)-2-oxopropyl phosphate → 2-Oxoglutarate + H+ + L-Histidinol phosphate in the cytosol. Histidinol phosphate transaminase (EC 2.6.1.9), encoded by WP_029498440.1 or WP_029500911.1.
- N2-Acetyl-L-ornithine + L-Glutamate ⇌ N-Acetyl-L-glutamate + L Ornithine in the cytosol. Ornithine transacetylase (EC 2.3.1.35), encoded by WP_029499045.1.
- Carbamoyl phosphate + L Ornithine ⇌ L-Citrulline + H+ + Phosphate in the cytosol. Ornithine carbamoyltransferase (EC 2.1.3.3), encoded by WP_029499415.1.
- L-Arginine + H2O → Urea + L Ornithine in the cytosol. Arginase (EC 3.5.3.1), encoded by WP_029500564.1.
- (R)-2,3-Dihydroxy-3-methylpentanoate → H2O + R 2 Oxo 3 methylpentanoate in the cytosol. Dihydroxy acid dehydratase  2 3 dihydroxy 3 methylpentanoate, encoded by WP_029498967.1.
- H2O + L-Isoleucine + NAD+ ⇌ H+ + NADH + Ammonium + R 2 Oxo 3 methylpentanoate in the cytosol. Isoleucine dehydrogenase (EC 1.4.1.20, 1.4.1.9), no gene assigned.
- L-Glutamine + 5-[(5-phospho-1-deoxyribulos-1-ylamino)methylideneamino]-1-(5-phosphoribosyl)imidazole-4-carboxamide → 5-Amino-1-(5-Phospho-D-ribosyl)imidazole-4-carboxamide + D-erythro-1-(Imidazol-4-yl)glycerol 3-phosphate + L-Glutamate + 2 H+ in the cytosol. Imidazole glycerol 3 phosphate synthase (EC 2.4.2.-, 4.1.3.-, 4.3.2.), encoded by WP_029500913.1.
- D-erythro-1-(Imidazol-4-yl)glycerol 3-phosphate + H+ → H2O + 3-(Imidazol-4-yl)-2-oxopropyl phosphate in the cytosol. Imidazoleglycerol phosphate dehydratase (EC 4.2.1.19), encoded by WP_029500910.1.
- CoA + NAD+ + S Methylmalonate semialdehyde → CO2 + NADH + Propanoyl-CoA in the cytosol. Methylmalonate semialdehyde dehydrogenase  acylating, no gene assigned.
- H+ + H2O + 1-(5-Phosphoribosyl)-AMP → 1-(5-Phosphoribosyl)-5-[(5-phosphoribosylamino)methylideneamino]imidazole-4-carboxamide in the cytosol. Phosphoribosyl AMP cyclohydrolase (EC 3.5.4.19), encoded by WP_029500914.1.
- O-Succinyl-L-homoserine + Methanethiol → H+ + L-Methionine + Succinate in the cytosol. O succinylhomoserine lyase  methanethiol (EC 4.2.99.9), encoded by WP_029498529.1.
- Hydrogen peroxide + L-Methionine → H2O + L methionine R oxide in the cytosol. L methionine R oxide  H2O2, encoded by WP_029498526.1.
- Reduced thioredoxin + L methionine R oxide → H2O + L-Methionine + Oxidized thioredoxin in the cytosol. L methionine R oxide reductase  trdrd, encoded by WP_029498526.1.
- Hydrogen peroxide + L-Methionine → H2O + L Methionine S oxide in the cytosol. L methionine S oxide reductase  H2O2, encoded by WP_029498525.1.
- Reduced thioredoxin + L Methionine S oxide → H2O + L-Methionine + Oxidized thioredoxin in the cytosol. L methionine S oxide reductase  trdrd (EC 1.8.4.13, 1.8.4.14), encoded by WP_029498525.1.

Genes: WP_029498087.1, WP_029498086.1, WP_029497859.1, WP_029500564.1, WP_029498967.1, WP_029498440.1, WP_029500911.1, WP_029500913.1, WP_029500910.1, WP_029498526.1, WP_029498525.1, WP_029499415.1, WP_029500399.1, WP_029499045.1, WP_029500914.1, WP_029498529.1